# Biosynthesis of siderophore group nonribosomal peptides - Pseudomonas ogarae SWRI108
KEGG pathway pza01053
Organism: Pseudomonas ogarae SWRI108 (Prokaryotes > Bacteria > other Gammaproteobacteria > Pseudomonas)
Derived from the reference map by orthology, which does not show that the pathway is active here.
Class: Metabolism > Metabolism of terpenoids and polyketides

[Reactions]
* Chorismate <=> Isochorismate (R01717, EC 5.4.4.2). Catalysed by salicylate biosynthesis isochorismate synthase: HU749_012630.
* 2,3-Dihydroxybenzoate => Enterochelin. 6 ATP + 3 2,3-Dihydroxybenzoate + 3 L-Serine <=> Enterochelin + 6 AMP + 6 Diphosphate (R07644, EC 6.3.2.14). Catalysed by enterobactin synthetase component D / holo-[acyl-carrier protein] synthase: HU749_022630; 2,3-dihydroxybenzoate---[aryl-carrier protein] ligase: HU749_012645.
* Isochorismate => Salicylate. Isochorismate <=> Salicylate + Pyruvate (R06602, EC 4.2.99.21). Catalysed by isochorismate pyruvate lyase: HU749_012635, HU749_014280.

[Other genes on the map]
* HU749_012685: amino acid adenylation domain-containing protein [K12240; EC 6.2.1.69]
* HU749_012655: Gfo/Idh/MocA family oxidoreductase [K12241]
